# Nutrient uptake > nitrogen assimilation > ammonium assimilation > glutamate synthase activities

Organism: Brachypodium distachyon
Source: MapMan bin assignment (PLAZA 5.0)

Nutrient uptake > nitrogen assimilation > ammonium assimilation > glutamate synthase activities > Fd-dependent glutamate synthase (Fd-GOGAT) (1):
- LOC100827937 (ferredoxin-dependent glutamate synthase, chloroplastic)

Nutrient uptake > nitrogen assimilation > ammonium assimilation > glutamate synthase activities > NADH-dependent glutamate synthase (NADH-GOGAT) (2):
- LOC100844360 (glutamate synthase 2 [NADH], chloroplastic)
- LOC100832857 (glutamate synthase 1 [NADH], chloroplastic)

Identifier: 25.1.4.2
Parent bin: Nutrient uptake > nitrogen assimilation > ammonium assimilation
Child terms with annotated genes: Nutrient uptake > nitrogen assimilation > ammonium assimilation > glutamate synthase activities > Fd-dependent glutamate synthase (Fd-GOGAT) (1); Nutrient uptake > nitrogen assimilation > ammonium assimilation > glutamate synthase activities > NADH-dependent glutamate synthase (NADH-GOGAT) (2)
